Pyruvate oxidation in Qiania dongpingensis NSJ-38

Genome GCF_014337195.1 (Clostridia); 4 of 10 orthologous groups present.

- PorA, Pyruvate:ferredoxin oxidoreductase or related 2-oxoacid:ferredoxin oxidoreductase, alpha subunit (COG0674; EC 1.2.7.1): H9Q78_RS02305 (WP_249303388.1, 384 aa), H9Q78_RS12510 (WP_249302073.1, 1179 aa)
  2 oxidized [2Fe-2S]-[ferredoxin] + pyruvate + CoA = 2 reduced [2Fe-2S]-[ferredoxin] + acetyl-CoA + CO2 + H(+)
- PorB, Pyruvate:ferredoxin oxidoreductase or related 2-oxoacid:ferredoxin oxidoreductase, beta subunit (COG1013; EC 1.2.7.1): H9Q78_RS02300 (WP_147596568.1, 269 aa), H9Q78_RS12510 (WP_249302073.1, 1179 aa)
  2 oxidized [2Fe-2S]-[ferredoxin] + pyruvate + CoA = 2 reduced [2Fe-2S]-[ferredoxin] + acetyl-CoA + CO2 + H(+)
- PorG, Pyruvate:ferredoxin oxidoreductase or related 2-oxoacid:ferredoxin oxidoreductase, gamma subunit (COG1014; EC 1.2.7.1): H9Q78_RS02295 (WP_249303386.1, 185 aa), H9Q78_RS12510 (WP_249302073.1, 1179 aa)
  2 oxidized [2Fe-2S]-[ferredoxin] + pyruvate + CoA = 2 reduced [2Fe-2S]-[ferredoxin] + acetyl-CoA + CO2 + H(+)
- PorD, Pyruvate:ferredoxin oxidoreductase or related 2-oxoacid:ferredoxin oxidoreductase, delta subunit (COG1144; EC 1.2.7.1): H9Q78_RS12510 (WP_249302073.1, 1179 aa)
  2 oxidized [2Fe-2S]-[ferredoxin] + pyruvate + CoA = 2 reduced [2Fe-2S]-[ferredoxin] + acetyl-CoA + CO2 + H(+)
Not found in this genome: AcoB (COG0022), AceF (COG0508), AcoA (COG1071), PflD (COG1882), AceE (COG2609), PDC1 (COG3961)
